One subsystem of AGORA2 Lachnospiraceae nov ERR1022277, a genome-scale metabolic model of Lachnospiraceae nov ERR1022277, version 2.01: 9 reactions and 13 genes.
Reactions are grouped by the subsystem they have in other AGORA2 strains.

reaction | equation | compartment | EC | gene rule | PMID
4-amino-5-hydroxymethyl-2-methylpyrimidine synthetase | 5-amino-1-(5-phospho-D-ribosyl)imidazole + Water → 4-Amino-5-hydroxymethyl-2-methylpyrimidine + glycolaldehyde + 0.5 O2 + hydrogenphosphate | cytoplasm | - | ERR1022277.contigs.RAST.CDS.2427 | -
hydroxymethylpyrimidine kinase (ATP) | 4-Amino-5-hydroxymethyl-2-methylpyrimidine + ATP → 4-Amino-2-methyl-5-phosphomethylpyrimidine + ADP + proton | cytoplasm | 2.7.1.49 | ERR1022277.contigs.RAST.CDS.355 | -
phosphomethylpyrimidine kinase | 4-Amino-2-methyl-5-phosphomethylpyrimidine + ATP → 2-Methyl-4-amino-5-hydroxymethylpyrimidine diphosphate + ADP | cytoplasm | 2.7.4.7 | ERR1022277.contigs.RAST.CDS.355 | -
thiamine-phosphate diphosphorylase | 2-Methyl-4-amino-5-hydroxymethylpyrimidine diphosphate + 4-Methyl-5-(2-phosphoethyl)-thiazole + proton → Diphosphate + Thiamin monophosphate | cytoplasm | 2.5.1.3 | ERR1022277.contigs.RAST.CDS.562 or ERR1022277.contigs.RAST.CDS.2425 | -
thiamine-phosphate kinase | ATP + Thiamin monophosphate → ADP + Thiamine diphosphate | cytoplasm | 2.7.4.16 | ERR1022277.contigs.RAST.CDS.1376 | -
4-amino-2-methyl-5-phosphomethylpyrimidine synthetase | 5-amino-1-(5-phospho-D-ribosyl)imidazole + Water + Nicotinamide adenine dinucleotide → 4-Amino-2-methyl-5-phosphomethylpyrimidine + 2 Formate + 3 proton + Nicotinamide adenine dinucleotide - reduced | cytoplasm | - | - | -
hydroxyethylthiazole kinase | 4-Methyl-5-(2-hydroxyethyl)-thiazole + ATP → 4-Methyl-5-(2-phosphoethyl)-thiazole + ADP + proton | cytoplasm | 2.7.1.50 | ERR1022277.contigs.RAST.CDS.2424 | -
thiazole phosphate synthesis | ATP + L-cysteine + 1-deoxy-D-xylulose 5-phosphate + L-tyrosine → 4-Hydroxy-benzyl alcohol + 4-Methyl-5-(2-phosphoethyl)-thiazole + L-alanine + AMP + Carbon dioxide + Water + proton + Diphosphate | cytoplasm | - | ERR1022277.contigs.RAST.CDS.560 and ERR1022277.contigs.RAST.CDS.559 and unknown genes and (ERR1022277.contigs.RAST.CDS.274 or ERR1022277.contigs.RAST.CDS.165 or ERR1022277.contigs.RAST.CDS.2442 or ERR1022277.contigs.RAST.CDS.2720) | -
Thiamin Pyrophosphokinase (Ec 2.7.6.2) | ATP + Thiamin → AMP + proton + Thiamine diphosphate | cytoplasm | 2.7.6.2 | ERR1022277.contigs.RAST.CDS.2115 | -

Subsystem: Thiamine metabolism